A KEGG organism pathway
Organism: Proteiniclasticum sp. QWL-01 (Prokaryotes > Bacteria > Clostridia > Proteiniclasticum)
The steps and any description are KEGG's general ones. This genome's genes are matched to them by orthology.
Only part of this genome's gene assignments is listed here.

## Reaction sequence 1 (genes listed for only part of it)
1. IMP => N6-(1,2-Dicarboxyethyl)-AMP. Reaction R01135.
2. N6-(1,2-Dicarboxyethyl)-AMP => AMP. N6-(1,2-Dicarboxyethyl)-AMP <=> Fumarate + AMP (R01083, EC 4.3.2.2). Catalysed by adenylosuccinate lyase: purB (P6M73_09290).
3. AMP <=> ADP. Reaction R00127 or R00333.
4. ADP <=> ATP. ATP + NDP <=> ADP + Nucleoside triphosphate (R00331, EC 2.7.4.6). Catalysed by nucleoside-diphosphate kinase: ndk (P6M73_12475).

## Reaction sequence 2 (genes listed for only part of it)
1. 5-Phospho-alpha-D-ribose 1-diphosphate + L-Glutamine => 5-Phosphoribosylamine. 5-Phosphoribosylamine + Diphosphate + L-Glutamate <=> L-Glutamine + 5-Phospho-alpha-D-ribose 1-diphosphate + H2O (R01072, EC 2.4.2.14). Catalysed by amidophosphoribosyltransferase: purF (P6M73_09590).
2. 5-Phosphoribosylamine => 5'-Phosphoribosylglycinamide. ATP + 5-Phosphoribosylamine + Glycine <=> ADP + Orthophosphate + 5'-Phosphoribosylglycinamide (R04144, EC 6.3.4.13). Catalysed by phosphoribosylamine---glycine ligase: purD (P6M73_09570).
3. 5'-Phosphoribosylglycinamide => 5'-Phosphoribosyl-N-formylglycinamide. 10-Formyltetrahydrofolate + 5'-Phosphoribosylglycinamide <=> Tetrahydrofolate + 5'-Phosphoribosyl-N-formylglycinamide (R04325, EC 2.1.2.2). Catalysed by phosphoribosylglycinamide formyltransferase 1: P6M73_09580.
4. 5'-Phosphoribosyl-N-formylglycinamide => 2-(Formamido)-N1-(5'-phosphoribosyl)acetamidine. Reaction R04463.
5. 2-(Formamido)-N1-(5'-phosphoribosyl)acetamidine => Aminoimidazole ribotide. ATP + 2-(Formamido)-N1-(5'-phosphoribosyl)acetamidine <=> ADP + Orthophosphate + Aminoimidazole ribotide (R04208, EC 6.3.3.1). Catalysed by phosphoribosylformylglycinamidine cyclo-ligase: purM (P6M73_09585).
6. Aminoimidazole ribotide => 5-Carboxyamino-1-(5-phospho-D-ribosyl)imidazole. Reaction R07404.
7. 5-Carboxyamino-1-(5-phospho-D-ribosyl)imidazole <=> 1-(5-Phospho-D-ribosyl)-5-amino-4-imidazolecarboxylate (R07405, EC 5.4.99.18). Catalysed by 5-(carboxyamino)imidazole ribonucleotide mutase: purE (P6M73_09600).
8. 1-(5-Phospho-D-ribosyl)-5-amino-4-imidazolecarboxylate <=> 1-(5'-Phosphoribosyl)-5-amino-4-(N-succinocarboxamide)-imidazole. Reaction R04591.
9. 1-(5'-Phosphoribosyl)-5-amino-4-(N-succinocarboxamide)-imidazole <=> 1-(5'-Phosphoribosyl)-5-amino-4-imidazolecarboxamide. 1-(5'-Phosphoribosyl)-5-amino-4-(N-succinocarboxamide)-imidazole <=> Fumarate + 1-(5'-Phosphoribosyl)-5-amino-4-imidazolecarboxamide (R04559, EC 4.3.2.2). Catalysed by adenylosuccinate lyase: purB.
10. 1-(5'-Phosphoribosyl)-5-amino-4-imidazolecarboxamide => 1-(5'-Phosphoribosyl)-5-formamido-4-imidazolecarboxamide. 10-Formyltetrahydrofolate + 1-(5'-Phosphoribosyl)-5-amino-4-imidazolecarboxamide <=> Tetrahydrofolate + 1-(5'-Phosphoribosyl)-5-formamido-4-imidazolecarboxamide (R04560, EC 2.1.2.3). Catalysed by phosphoribosylaminoimidazolecarboxamide formyltransferase / IMP cyclohydrolase: purH (P6M73_09575).
11. 1-(5'-Phosphoribosyl)-5-formamido-4-imidazolecarboxamide <=> IMP. IMP + H2O <=> 1-(5'-Phosphoribosyl)-5-formamido-4-imidazolecarboxamide (R01127, EC 3.5.4.10). Catalysed by phosphoribosylaminoimidazolecarboxamide formyltransferase / IMP cyclohydrolase: purH.

## Reaction sequence 3 (genes listed for only part of it)
1. IMP => Xanthosine 5'-phosphate. IMP + NAD+ + H2O <=> Xanthosine 5'-phosphate + NADH + H+ (R01130, EC 1.1.1.205). Catalysed by IMP dehydrogenase: guaB (P6M73_13585).
2. Xanthosine 5'-phosphate => GMP. ATP + Xanthosine 5'-phosphate + Ammonia <=> AMP + Diphosphate + GMP (R01230, EC 6.3.5.2). Catalysed by GMP synthase (glutamine-hydrolysing): guaA (P6M73_13580). Alternatively: ATP + Xanthosine 5'-phosphate + L-Glutamine + H2O <=> AMP + Diphosphate + GMP + L-Glutamate (R01231, EC 6.3.5.2). Catalysed by GMP synthase (glutamine-hydrolysing): guaA.
3. GMP <=> GDP. Reaction R00332.
4. GDP <=> GTP. ATP + GDP <=> ADP + GTP (R00330, EC 2.7.4.6). Catalysed by nucleoside-diphosphate kinase: ndk.

## Reaction sequence 4 (genes listed for only part of it)
1. GMP => Guanosine. GMP + H2O <=> Guanosine + Orthophosphate (R01227, EC 3.1.3.5). Catalysed by 5'/3'-nucleotidase: surE (P6M73_06630).
2. Guanosine <=> Guanine. Guanosine + Orthophosphate <=> Guanine + alpha-D-Ribose 1-phosphate (R02147, EC 2.4.2.1). Catalysed by purine-nucleoside phosphorylase: deoD (P6M73_09015).
3. Guanine => Xanthine. Reaction R01676.
4. Xanthine => Urate. Xanthine + NAD+ + H2O <=> Urate + NADH + H+ (R02103, EC 1.17.1.4). Catalysed by xanthine dehydrogenase molybdenum-binding subunit: xdhA (P6M73_16255).

## Further reactions
- IMP => Inosine. IMP + H2O <=> Inosine + Orthophosphate (R01126, EC 3.1.3.5). Catalysed by 5'/3'-nucleotidase: surE.
- AMP => Adenosine. AMP + H2O <=> Adenosine + Orthophosphate (R00183, EC 3.1.3.5). Catalysed by 5'/3'-nucleotidase: surE.
- Inosine <=> Hypoxanthine. Inosine + Orthophosphate <=> Hypoxanthine + alpha-D-Ribose 1-phosphate (R01863, EC 2.4.2.1). Catalysed by purine-nucleoside phosphorylase: deoD.
- Hypoxanthine => Xanthine. Hypoxanthine + NAD+ + H2O <=> Xanthine + NADH + H+ (R01768, EC 1.17.1.4). Catalysed by xanthine dehydrogenase molybdenum-binding subunit: xdhA.
- Adenine => Hypoxanthine. Adenine + H2O <=> Hypoxanthine + Ammonia (R01244, EC 3.5.4.2). Catalysed by adenine deaminase: ade (P6M73_16285).
- Hypoxanthine => IMP. IMP + Diphosphate <=> Hypoxanthine + 5-Phospho-alpha-D-ribose 1-diphosphate (R01132, EC 2.4.2.8). Catalysed by hypoxanthine phosphoribosyltransferase: hpt (P6M73_06860), hpt (P6M73_14185).
- Adenine <=> Deoxyadenosine. Deoxyadenosine + Orthophosphate <=> Adenine + 2-Deoxy-D-ribose 1-phosphate (R02557, EC 2.4.2.1). Catalysed by purine-nucleoside phosphorylase: deoD.
- dADP <=> dATP. ATP + dADP <=> ADP + dATP (R01137, EC 2.7.4.6). Catalysed by nucleoside-diphosphate kinase: ndk.
- dAMP <=> Deoxyadenosine. dAMP + H2O <=> Deoxyadenosine + Orthophosphate (R02088, EC 3.1.3.5). Catalysed by 5'/3'-nucleotidase: surE.
- Deoxyinosine <=> Hypoxanthine. Deoxyinosine + Orthophosphate <=> Hypoxanthine + 2-Deoxy-D-ribose 1-phosphate (R02748, EC 2.4.2.1). Catalysed by purine-nucleoside phosphorylase: deoD.
- Adenosine <=> Adenine. Adenosine + Orthophosphate <=> Adenine + alpha-D-Ribose 1-phosphate (R01561, EC 2.4.2.1). Catalysed by purine-nucleoside phosphorylase: deoD.
- Xanthine => Xanthosine 5'-phosphate. Xanthosine 5'-phosphate + Diphosphate <=> Xanthine + 5-Phospho-alpha-D-ribose 1-diphosphate (R02142, EC 2.4.2.8). Catalysed by hypoxanthine phosphoribosyltransferase: hpt.
- Xanthosine 5'-phosphate => Xanthosine. Xanthosine 5'-phosphate + H2O <=> Xanthosine + Orthophosphate (R02719, EC 3.1.3.5). Catalysed by 5'/3'-nucleotidase: surE.
- Xanthosine <=> Xanthine. Xanthosine + Orthophosphate <=> Xanthine + alpha-D-Ribose 1-phosphate (R02297, EC 2.4.2.1). Catalysed by purine-nucleoside phosphorylase: deoD.
- Allantoate => (S)-Ureidoglycine. Allantoate + H2O <=> (S)-Ureidoglycine + Ammonia + CO2 (R02423, EC 3.5.3.9). Catalysed by allantoate deiminase: P6M73_08565.
- Carbamoyl phosphate => HCO3- + Ammonia. ATP + Ammonia + HCO3- <=> ADP + Carbamoyl phosphate + H2O (R00150, EC 2.7.2.2). Catalysed by carbamate kinase: arcC (P6M73_16085).
- Guanine => GMP. GMP + Diphosphate <=> Guanine + 5-Phospho-alpha-D-ribose 1-diphosphate (R01229, EC 2.4.2.8). Catalysed by hypoxanthine phosphoribosyltransferase: hpt.
- dGDP <=> dGTP. ATP + dGDP <=> ADP + dGTP (R01857, EC 2.7.4.6). Catalysed by nucleoside-diphosphate kinase: ndk.
- dGTP => dGMP. dGTP + H2O <=> dGMP + Diphosphate (R01855, EC 3.6.1.-). Catalysed by XTP/dITP diphosphohydrolase: rdgB (P6M73_12565).
- dGMP <=> Deoxyguanosine. dGMP + H2O <=> Deoxyguanosine + Orthophosphate (R01968, EC 3.1.3.5). Catalysed by 5'/3'-nucleotidase: surE.
- N6-Succino-2-amino-2'-deoxyadenylate => dZMP. N6-Succino-2-amino-2'-deoxyadenylate <=> dZMP + Fumarate (R12851, EC 4.3.2.2). Catalysed by adenylosuccinate lyase: purB.
- dZDP => dZTP. dZDP + ATP <=> dZTP + ADP (R12853, EC 2.7.4.6). Catalysed by nucleoside-diphosphate kinase: ndk.
- Deoxyguanosine <=> Guanine. Deoxyguanosine + Orthophosphate <=> Guanine + 2-Deoxy-D-ribose 1-phosphate (R01969, EC 2.4.2.1). Catalysed by purine-nucleoside phosphorylase: deoD.
- IDP <=> ITP. ATP + IDP <=> ADP + ITP (R00722, EC 2.7.4.6). Catalysed by nucleoside-diphosphate kinase: ndk.
- ITP => IMP. ITP + H2O <=> IMP + Diphosphate (R00720, EC 3.6.1.66). Catalysed by XTP/dITP diphosphohydrolase: rdgB.
- alpha-D-Ribose 1-phosphate <=> D-Ribose 5-phosphate (R01057, EC 5.4.2.2, 5.4.2.7). Catalysed by phosphoglucomutase: P6M73_09330; phosphopentomutase: P6M73_08900.
- XTP => Xanthosine 5'-phosphate. XTP + H2O <=> Xanthosine 5'-phosphate + Diphosphate (R02720, EC 3.6.1.66). Catalysed by XTP/dITP diphosphohydrolase: rdgB.
- dIDP <=> dITP. ATP + dIDP <=> ADP + dITP (R03530, EC 2.7.4.6). Catalysed by nucleoside-diphosphate kinase: ndk.
- dITP => 2'-Deoxyinosine 5'-phosphate. dITP + H2O <=> 2'-Deoxyinosine 5'-phosphate + Diphosphate (R03531, EC 3.6.1.66). Catalysed by XTP/dITP diphosphohydrolase: rdgB.
- 3'-AMP => Adenosine. 3'-AMP + H2O <=> Adenosine + Orthophosphate (R01562, EC 3.1.3.6). Catalysed by 5'/3'-nucleotidase: surE.
- Guanosine 3'-phosphate => Guanosine. Guanosine 3'-phosphate + H2O <=> Guanosine + Orthophosphate (R02148, EC 3.1.3.6). Catalysed by 5'/3'-nucleotidase: surE.

This pathway is Purine metabolism - Proteiniclasticum sp. QWL-01.
KEGG pathway proq00230
Class: Metabolism > Nucleotide metabolism

## Modules complete in this genome
- Adenine ribonucleotide biosynthesis, IMP => ADP,ATP (M00049)
